Organism: Plasmodium knowlesi strain H. Proteins placed by automatic annotation (unreviewed entries).

Sub-pathway: nicotinate D-ribonucleotide from nicotinate
Step 1 of 1: nicotinate phosphoribosyltransferase (EC 6.3.4.21). Genes: PKNH_1120700 (A0A384L377)
  5-phospho-alpha-D-ribose 1-diphosphate + nicotinate + ATP + H2O = nicotinate beta-D-ribonucleotide + ADP + phosphate + diphosphate [RHEA:36163]

Not placed at a step:
Other members. Genes: PKNH_0724800 (A0A384KT33), PKNH_1201000 (A0A384KX01)

Pathway: NAD(+) biosynthesis (cofactor biosynthesis) in Plasmodium knowlesi strain H.
